(R)-pantothenate biosynthesis in Paracoccus litorisediminis

Class: Cofactor biosynthesis. Proteins placed by automatic annotation (unreviewed entries).

Sub-pathway: (R)-pantoate from 3-methyl-2-oxobutanoate
Step 1 of 2: 3-methyl-2-oxobutanoate hydroxymethyltransferase (EC 2.1.2.11). Genes: panB (GL300_16395, A0A844HLQ5)
  (6R)-5,10-methylene-5,6,7,8-tetrahydrofolate + 3-methyl-2-oxobutanoate + H2O = 2-dehydropantoate + (6S)-5,6,7,8-tetrahydrofolate [RHEA:11824]

Sub-pathway: (R)-pantothenate from (R)-pantoate and beta-alanine
Step 1 of 1: pantoate--beta-alanine ligase (AMP-forming) (EC 6.3.2.1). Genes: panC (GL300_16400, A0A844HR25)
  (R)-pantoate + beta-alanine + ATP = (R)-pantothenate + AMP + diphosphate + H(+) [RHEA:10912]
